PlantSEED subsystem: Phosphatidylcholine biosynthesis

Organism: Oryza glaberrima. PlantSEED functional roles with their genes and reactions; genes were assigned by protein similarity to curated Arabidopsis enzymes.

Diacylglycerol cholinephosphotransferase (EC 2.7.8.2)
  genes: LOC127763384 (ORGLA02G0013600), ORGLA06G0060200
  CDPcholine + 1,2-Diacyl-sn-glycerol <=> CMP + H+ + Lecithin
Phosphoethanolamine N-methyltransferase (EC 2.1.1.103)
  genes: ORGLA01G0226500, LOC127773832 (ORGLA05G0212800)
  S-Adenosyl-L-methionine + Phosphoethanolamine <=> S-Adenosyl-homocysteine + H+ + N-Methylethanolamine phosphate
  S-Adenosyl-homocysteine + H+ + Phosphocholine => S-Adenosyl-L-methionine + Phosphodimethylethanolamine
  S-Adenosyl-L-methionine + N-Methylethanolamine phosphate <=> S-Adenosyl-homocysteine + H+ + Phosphodimethylethanolamine
Phosphatidyl-N-methylethanolamine N-methyltransferase (EC 2.1.1.71)
  genes: LOC127761855 (ORGLA02G0206300)
  S-Adenosyl-L-methionine + CPD-160 <=> S-Adenosyl-homocysteine + H+ + Lecithin
  S-Adenosyl-L-methionine + CPD-405 <=> S-Adenosyl-homocysteine + H+ + CPD-160

Class: Lipids

MetaCyc pathways covered: phosphatidylcholine biosynthesis I; phosphatidylcholine biosynthesis II; phosphatidylcholine biosynthesis III; phosphatidylcholine biosynthesis IV